A KEGG organism pathway
Organism: Truepera radiovictrix (Prokaryotes > Bacteria > Deinococcota > Truepera)
The steps and any description are KEGG's general ones. This genome's genes are matched to them by orthology.

## Reaction sequence 1
(1) Acetyl-CoA + Oxaloacetate <=> Citrate. Citrate + CoA <=> Acetyl-CoA + H2O + Oxaloacetate (R00351, EC 2.3.3.5). Catalysed by 2-methylcitrate synthase: Trad_0742.
(2) Citrate <=> Isocitrate. Citrate <=> cis-Aconitate + H2O (R01325, EC 4.2.1.3). Catalysed by aconitate hydratase A / 2-methylisocitrate dehydratase: Trad_0147. Then: Isocitrate <=> cis-Aconitate + H2O (R01900, EC 4.2.1.3). Catalysed by aconitate hydratase A / 2-methylisocitrate dehydratase: Trad_0147. Alternatively: Citrate <=> Isocitrate (R01324, EC 4.2.1.3). Catalysed by aconitate hydratase A / 2-methylisocitrate dehydratase: Trad_0147.
(3) Isocitrate => 2-Oxoglutarate. Isocitrate + NADP+ <=> Oxalosuccinate + NADPH + H+ (R01899, EC 1.1.1.42). Catalysed by isocitrate dehydrogenase: Trad_1633. Then: Oxalosuccinate <=> 2-Oxoglutarate + CO2 (R00268, EC 1.1.1.42). Catalysed by isocitrate dehydrogenase: Trad_1633. Alternatively: Isocitrate + NADP+ <=> 2-Oxoglutarate + CO2 + NADPH + H+ (R00267, EC 1.1.1.42). Catalysed by isocitrate dehydrogenase: Trad_1633.
(4) 2-Oxoglutarate + Enzyme N6-(lipoyl)lysine => [Dihydrolipoyllysine-residue succinyltransferase] S-succinyldihydrolipoyllysine. 2-Oxoglutarate + Thiamin diphosphate <=> 3-Carboxy-1-hydroxypropyl-ThPP + CO2 (R00621, EC 1.2.4.2). Catalysed by 2-oxoglutarate dehydrogenase E1 component: Trad_0897. Then: 3-Carboxy-1-hydroxypropyl-ThPP + Enzyme N6-(lipoyl)lysine <=> [Dihydrolipoyllysine-residue succinyltransferase] S-succinyldihydrolipoyllysine + Thiamin diphosphate (R03316, EC 1.2.4.2). Catalysed by 2-oxoglutarate dehydrogenase E1 component: Trad_0897. Alternatively: 2-Oxoglutarate + Enzyme N6-(lipoyl)lysine <=> [Dihydrolipoyllysine-residue succinyltransferase] S-succinyldihydrolipoyllysine + CO2 (R01700, EC 1.2.4.2). Catalysed by 2-oxoglutarate dehydrogenase E1 component: Trad_0897.
(5) [Dihydrolipoyllysine-residue succinyltransferase] S-succinyldihydrolipoyllysine <=> Succinyl-CoA + Enzyme N6-(dihydrolipoyl)lysine. Succinyl-CoA + Enzyme N6-(dihydrolipoyl)lysine <=> CoA + [Dihydrolipoyllysine-residue succinyltransferase] S-succinyldihydrolipoyllysine (R02570, EC 2.3.1.61). Catalysed by 2-oxoglutarate dehydrogenase E2 component (dihydrolipoamide succinyltransferase): Trad_0898.
(6) Enzyme N6-(dihydrolipoyl)lysine <=> Enzyme N6-(lipoyl)lysine. Enzyme N6-(dihydrolipoyl)lysine + NAD+ <=> Enzyme N6-(lipoyl)lysine + NADH + H+ (R07618, EC 1.8.1.4). Catalysed by dihydrolipoyl dehydrogenase: Trad_0899, Trad_2118.
(7) Succinyl-CoA <=> Succinate. ATP + Succinate + CoA <=> ADP + Orthophosphate + Succinyl-CoA (R00405, EC 6.2.1.5). Catalysed by succinyl-CoA synthetase alpha subunit: Trad_1258; succinyl-CoA synthetase beta subunit: Trad_1259.
(8) Succinate <=> Fumarate. Quinone + Succinate <=> Hydroquinone + Fumarate (R02164, EC 1.3.5.1). Catalysed by succinate dehydrogenase flavoprotein subunit: Trad_0357; succinate dehydrogenase iron-sulfur subunit: Trad_0358; succinate dehydrogenase cytochrome b subunit: Trad_0355; succinate dehydrogenase membrane anchor subunit: Trad_0356.
(9) Fumarate <=> (S)-Malate. (S)-Malate <=> Fumarate + H2O (R01082, EC 4.2.1.2). Catalysed by fumarate hydratase, class II: Trad_1860.
(10) (S)-Malate <=> Oxaloacetate. (S)-Malate + NAD+ <=> Oxaloacetate + NADH + H+ (R00342, EC 1.1.1.37). Catalysed by malate dehydrogenase: Trad_2990.

## Reaction sequence 2
(1) Pyruvate + Thiamin diphosphate => 2-(alpha-Hydroxyethyl)thiamine diphosphate. Pyruvate + Thiamin diphosphate <=> 2-(alpha-Hydroxyethyl)thiamine diphosphate + CO2 (R00014, EC 1.2.4.1). Catalysed by pyruvate dehydrogenase E1 component subunit alpha: Trad_0211; pyruvate dehydrogenase E1 component subunit beta: Trad_0210; pyruvate dehydrogenase E1 component: Trad_2187.
(2) 2-(alpha-Hydroxyethyl)thiamine diphosphate + Enzyme N6-(lipoyl)lysine <=> [Dihydrolipoyllysine-residue acetyltransferase] S-acetyldihydrolipoyllysine + Thiamin diphosphate (R03270, EC 1.2.4.1). Catalysed by pyruvate dehydrogenase E1 component subunit alpha: Trad_0211; pyruvate dehydrogenase E1 component subunit beta: Trad_0210; pyruvate dehydrogenase E1 component: Trad_2187.
(3) [Dihydrolipoyllysine-residue acetyltransferase] S-acetyldihydrolipoyllysine <=> Acetyl-CoA + Enzyme N6-(dihydrolipoyl)lysine. Acetyl-CoA + Enzyme N6-(dihydrolipoyl)lysine <=> CoA + [Dihydrolipoyllysine-residue acetyltransferase] S-acetyldihydrolipoyllysine (R02569, EC 2.3.1.12). Catalysed by pyruvate dehydrogenase E2 component (dihydrolipoyllysine-residue acetyltransferase): Trad_2188.
* Alternative to steps 1-3: Pyruvate => Acetyl-CoA. Pyruvate + CoA + NAD+ <=> Acetyl-CoA + CO2 + NADH + H+ (R00209, EC 1.2.1.104). Catalysed by pyruvate dehydrogenase E1 component subunit alpha: Trad_0211; pyruvate dehydrogenase E1 component subunit beta: Trad_0210; pyruvate dehydrogenase E1 component: Trad_2187; dihydrolipoyl dehydrogenase: Trad_0899, Trad_2118; pyruvate dehydrogenase E2 component (dihydrolipoyllysine-residue acetyltransferase): Trad_2188.
(4) Enzyme N6-(dihydrolipoyl)lysine <=> Enzyme N6-(lipoyl)lysine. Reaction R07618 (Trad_0899, Trad_2118), as in step 6 of reaction sequence 1.

## Further reactions
* Oxaloacetate => Phosphoenolpyruvate. ATP + Oxaloacetate <=> ADP + Phosphoenolpyruvate + CO2 (R00341, EC 4.1.1.49). Catalysed by phosphoenolpyruvate carboxykinase (ATP): Trad_1360.

## Compounds on the reference map, across all species
Pyruvate; Acetyl-CoA; 2-Oxoglutarate; Oxaloacetate; Succinate; Thiamin diphosphate; Phosphoenolpyruvate; Succinyl-CoA; Fumarate; (S)-Malate; Citrate; Isocitrate; cis-Aconitate; 2-(alpha-Hydroxyethyl)thiamine diphosphate; Oxalosuccinate; 3-Carboxy-1-hydroxypropyl-ThPP; Enzyme N6-(lipoyl)lysine; Enzyme N6-(dihydrolipoyl)lysine; [Dihydrolipoyllysine-residue succinyltransferase] S-succinyldihydrolipoyllysine; [Dihydrolipoyllysine-residue acetyltransferase] S-acetyldihydrolipoyllysine

Name of this pathway: Citrate cycle (TCA cycle) - Truepera radiovictrix
KEGG pathway tra00020
Class: Metabolism > Carbohydrate metabolism

The citrate cycle (TCA cycle, Krebs cycle) is an important aerobic pathway for the final steps of the oxidation of carbohydrates and fatty acids. The cycle starts with acetyl-CoA, the activated form of acetate, derived from glycolysis and pyruvate oxidation for carbohydrates and from beta oxidation of fatty acids. The two-carbon acetyl group in acetyl-CoA is transferred to the four-carbon compound of oxaloacetate to form the six-carbon compound of citrate. In a series of reactions two carbons in citrate are oxidized to CO2 and the reaction pathway supplies NADH for use in the oxidative phosphorylation and other metabolic processes. The pathway also supplies important precursor metabolites including 2-oxoglutarate. At the end of the cycle the remaining four-carbon part is transformed back to oxaloacetate. According to the genome sequence data, many organisms seem to lack genes for the full cycle, but contain genes for specific segments.

## Modules complete in this genome
* Citrate cycle, first carbon oxidation, oxaloacetate => 2-oxoglutarate (M00010)
* Citrate cycle, second carbon oxidation, 2-oxoglutarate => oxaloacetate (M00011)
* Gluconeogenesis, oxaloacetate => fructose-6P (M00003)
* Citrate cycle (TCA cycle, Krebs cycle) (M00009)
* Pyruvate oxidation, pyruvate => acetyl-CoA (M00307)

## Related pathways
* Glycolysis / Gluconeogenesis; Ascorbate and aldarate metabolism; Fatty acid biosynthesis; Fatty acid degradation; Oxidative phosphorylation; Arginine biosynthesis; Alanine, aspartate and glutamate metabolism; Valine, leucine and isoleucine degradation; Tyrosine metabolism; D-Amino acid metabolism; Glyoxylate and dicarboxylate metabolism
